D-tagatose 6-phosphate degradation in Pseudoxanthomonas taiwanensis J19

Class: Carbohydrate metabolism. Proteins placed by automatic annotation (unreviewed entries).

Other members. Genes: L613_000100000690 (A0A562E6W3)
